Ubiquinone biosynthesis in Aristophania vespae

Class: Cofactor biosynthesis. Proteins placed by automatic annotation (unreviewed entries).

Member: 4-hydroxybenzoate polyprenyltransferase (EC 2.5.1.39). Genes: ubiA (GT348_04640, A0A6P1NGL4)
  all-trans-octaprenyl diphosphate + 4-hydroxybenzoate = 4-hydroxy-3-(all-trans-octaprenyl)benzoate + diphosphate [RHEA:27782]
Member: 2-methoxy-6-polyprenyl-1,4-benzoquinol methylase (EC 2.1.1.201); demethylmenaquinone methyltransferase (EC 2.1.1.163). Genes: ubiE (GT348_04175, A0A6P1NGB5)
  a 2-methoxy-6-(all-trans-polyprenyl)benzene-1,4-diol + S-adenosyl-L-methionine = a 5-methoxy-2-methyl-3-(all-trans-polyprenyl)benzene-1,4-diol + S-adenosyl-L-homocysteine + H(+) [RHEA:28286]
  a 2-demethylmenaquinol + S-adenosyl-L-methionine = a menaquinol + S-adenosyl-L-homocysteine + H(+) [RHEA:42640]
Member: 3-demethylubiquinol 3-O-methyltransferase (EC 2.1.1.64); 2-polyprenyl-6-hydroxyphenol methylase (EC 2.1.1.222). Genes: ubiG (GT348_04825, A0A6P1NGN8)
  a 3-demethylubiquinol + S-adenosyl-L-methionine = a ubiquinol + S-adenosyl-L-homocysteine + H(+) [RHEA:44380]
  a 3-(all-trans-polyprenyl)benzene-1,2-diol + S-adenosyl-L-methionine = a 2-methoxy-6-(all-trans-polyprenyl)phenol + S-adenosyl-L-homocysteine + H(+) [RHEA:31411]
